A KEGG organism pathway
Organism: Cylindrospermopsis raciborskii (Prokaryotes > Bacteria > Cyanobacteriota > Cylindrospermopsis)
Derived from the reference map by orthology, which does not show that the pathway is active here.

## Reactions
* Succinate semialdehyde => Succinate. Succinate semialdehyde + NAD+ + H2O <=> Succinate + NADH + H+ (R00713, EC 1.2.1.16). Catalysed by succinate-semialdehyde dehydrogenase / glutarate-semialdehyde dehydrogenase: L3I90_12900.
* Succinate semialdehyde => Succinate. Succinate semialdehyde + NADP+ + H2O <=> Succinate + NADPH + H+ (R00714, EC 1.2.1.16, 1.2.1.79). Catalysed by succinate-semialdehyde dehydrogenase / glutarate-semialdehyde dehydrogenase: L3I90_12900.
* Succinate <=> Fumarate. Quinone + Succinate <=> Hydroquinone + Fumarate (R02164, EC 1.3.5.1). Catalysed by succinate dehydrogenase flavoprotein subunit: L3I90_14480; succinate dehydrogenase iron-sulfur subunit: L3I90_05875; succinate dehydrogenase cytochrome b subunit: L3I90_09405.
* Pyruvate => Acetyl-CoA. Acetyl-CoA + Formate <=> CoA + Pyruvate (R00212, EC 2.3.1.54). Catalysed by formate C-acetyltransferase: pflB (L3I90_15270).
* Pyruvate => (S)-2-Acetolactate. (S)-2-Acetolactate + CO2 <=> 2 Pyruvate (R00226, EC 2.2.1.6). Catalysed by acetolactate synthase I/II/III large subunit: ilvB (L3I90_03975), L3I90_12895; acetolactate synthase I/III small subunit: ilvN (L3I90_00170).
* Pyruvate => Acetyl-CoA. 2 Reduced ferredoxin + Acetyl-CoA + CO2 + 2 H+ <=> 2 Oxidized ferredoxin + Pyruvate + CoA (R01196, EC 1.2.7.1). Catalysed by pyruvate-ferredoxin/flavodoxin oxidoreductase: nifJ (L3I90_06685), nifJ (L3I90_15320).
* Butanal => Butanoyl-CoA. Butanal + CoA + NAD+ <=> Butanoyl-CoA + NADH + H+ (R01172, EC 1.2.1.10). Catalysed by acetaldehyde dehydrogenase / alcohol dehydrogenase: adhE (L3I90_15265).

Name of this pathway: Butanoate metabolism - Cylindrospermopsis raciborskii
KEGG pathway crk00650
Class: Metabolism > Carbohydrate metabolism
